Organism: Homo sapiens
Category: Drug Action

Description
Fentanyl is a potent opioid agonistused for strong and rapid analgesia. It is used to treat strong cancer pain or in anesthesia. It is regularly injected intravenously or intramuscularly or it can be taken orally as a tablet. It is commonly used as an adulterant in illicit drugs such as heroine. Fentanyl can cross the blood-brain barrier where it binds to mu-type opioid receptors. The mu-type opioid receptor is coupled with G-protein receptors. Binding of fentanyl stimulates the exchange of GTP for GDP on the G-protein complex. The G-protein system inhibits adenylate cyclase which prevents ATP from being synthesized into cAMP which causes a decrease in intracellular cAMP. The activated G-proteins also close N-type voltage-operated calcium channels which prevents calcium from entering the neuron, and it opens calcium-dependent inwardly rectifying potassium channels which causes sodium to leave the neuron. This results in hyperpolarization and reduced neuronal excitability. Subsequently, this leads to the release of nociceptive neurotransmitters such as GABA, substance P, acetylcholine, and noradrenaline. Less GABA leads to disinhibition of dopamine cell firing in the spinal cord and brain pain transmission neurons as well as the pleasure center of the brain. Less substance P, acetylcholine, and noradrenaline directly prevents firing of nociceptors as they bind and activate receptors that cause firing in nociceptors. Both these neurotransmitters and GABA lead to analgesia.

Reactions among these elements
1. Adenosine triphosphate => cAMP + Pyrophosphate; enzyme: Adenylate cyclase type 2 (ADCY2), Adenylate cyclase bound to G(s) subunit alpha (ADCY2, GNAS), Adenylate Cyclase  (ADCY10), Adenylyl cyclase complex (ADCY1, ADCY2, ADCY3, ADCY5, ADCY6, ADCY7, ADCY8, ADCY9, ADCY4)
2. Adenosine triphosphate => cAMP; enzyme: Adenylate cyclase type 2 (ADCY2)

Proteins
Adenylate cyclase type 2 (ADCY2, Q08462); G protein-activated inward rectifier potassium channel 1 (KCNJ3, P48549); Substance-P receptor (TACR1, P25103); Mu-type opioid receptor (OPRM1, P35372); Guanine nucleotide-binding protein G(i) subunit alpha-1 (GNAI1, P63096); Adenylate cyclase

Genes in the diagram
GABRG2, GABBR1, CACNA1B, GNB1, GNG2

Compounds and other labels in the diagram
Activation; Adenosine triphosphate; Calcium; Dopamine; Fentanyl; Guanosine triphosphate; Inhibition; Magnesium; Methadone; Potassium; Pyrophosphate; Sodium; Substance P; γ-Aminobutyric acid

References
PMID 29126136, PMID 14702039, PMID 15372022

Pathway: Fentanyl Opioid Agonist Action Pathway (SMP0125203)